Pathway: Homologous recombination - Candidatus Planktophila versatilis
KEGG pathway pvs03440
Organism: Candidatus Planktophila versatilis (Prokaryotes > Bacteria > Actinomycetota > Planktophila)
Derived from the reference map by orthology, which does not show that the pathway is active here.
Class: Genetic Information Processing > Replication and repair

[Genes]
* A1sIA79_06750: single-strand DNA-binding protein [K03111]
* A1sIA79_00015: DNA replication and repair protein RecF [K03629]
* A1sIA79_01515: DNA repair protein RecO (recombination protein O) [K03584]
* A1sIA79_06300: recombination protein RecR [K06187]
* A1sIA79_04175: recombination protein RecA [K03553]
* A1sIA79_03510: holliday junction DNA helicase RuvA [K03550]
* A1sIA79_03505: holliday junction DNA helicase RuvB [K03551; EC 5.6.2.4]
* A1sIA79_03515: crossover junction endodeoxyribonuclease RuvC [K01159; EC 3.1.21.10]
* A1sIA79_04115: ATP-dependent DNA helicase RecG [K03655; EC 5.6.2.4]
* A1sIA79_02695: DNA polymerase III subunit alpha [K02337; EC 2.7.7.7]
* A1sIA79_00010: DNA polymerase III subunit beta [K02338; EC 2.7.7.7]
* A1sIA79_06305: DNA polymerase III subunit gamma/tau [K02343; EC 2.7.7.7]
* A1sIA79_01830: DNA polymerase III subunit delta [K02340; EC 2.7.7.7]
* A1sIA79_00120: DNA polymerase III subunit delta' [K02341; EC 2.7.7.7]
* A1sIA79_03665: DNA polymerase III subunit epsilon [K02342; EC 2.7.7.7]
* A1sIA79_03340: primosomal protein N' (replication factor Y) (superfamily II helicase) [K04066; EC 5.6.2.4]
